# Protein translocation > peroxisome > importomer translocation system > receptor monoubiquitination system > ubiquitin ligase component Pex12

Organism: Spirodela polyrhiza
Source: MapMan bin assignment (PLAZA 5.0)

Genes assigned to this bin (1):
- Spipo17G0046800

Identifier: 23.4.1.3.2
Parent bin: Protein translocation > peroxisome > importomer translocation system > receptor monoubiquitination system
